Phylloquinone biosynthesis

Organism: Vigna unguiculata
Source: Plant Reactome R-VUN-1119498; GO: phylloquinone biosynthetic process (GO:0042372)

Inferred computationally, by protein orthology, from the curated rice pathway; names of forms and residue numbers follow that pathway's proteins.

Parent pathway: Cofactor biosyntheses

Steps (the source gives no order):

Reaction 1: isochorismate synthase, plastid
CRSM => isochorismate
Location: plastid stroma
Enzyme or catalyst: Homologues of isochorismate synthase 1 (LOC_OS09G19734.1), isochorismate synthase activity (EC 5.4.4.2)
Where:
  CRSM = chorismic acid
  isochorismate = isochorismic acid
  Homologues of isochorismate synthase 1 (LOC_OS09G19734.1) = any of Vigun05g045100.v1.2, Vigun03g212600.v1.2, Vigun03g333100.v1.2

Reaction 2: 4-(2'-carboxyphenyl)-4-oxobutyryl-CoA->coenzyme A+1,4-dihydroxy-2-naphthoate
4-(2'-carboxyphenyl)-4-oxobutyryl-CoA [cytoplasm] => CoA-SH [plastid stroma] + 1,4-dihydroxy-2-naphthoate [plastid stroma]
Enzyme or catalyst: Vigun03g235600.v1.2 [plastid stroma]
Where:
  CoA-SH = coenzyme A(4-)
  1,4-dihydroxy-2-naphthoate = 1,4-dihydroxy-2-naphthoic acid

Genes (4): Vigun03g212600.v1.2, Vigun03g235600.v1.2, Vigun03g333100.v1.2, Vigun05g045100.v1.2